Protein translocation > endoplasmic reticulum > co-translational insertion system > SRP (signal recognition particle) complex
Chenopodium quinoa, MapMan bin assignment (MapMan store resource 546)

Identifier: 23.3.1.1
Parent bin: Protein translocation > endoplasmic reticulum > co-translational insertion system
Child terms with annotated genes: Protein translocation > endoplasmic reticulum > co-translational insertion system > SRP (signal recognition particle) complex > component SRP19 (2); Protein translocation > endoplasmic reticulum > co-translational insertion system > SRP (signal recognition particle) complex > component SRP72 (3); Protein translocation > endoplasmic reticulum > co-translational insertion system > SRP (signal recognition particle) complex > component SRP9 (2); Protein translocation > endoplasmic reticulum > co-translational insertion system > SRP (signal recognition particle) complex > component SRP14 (2); Protein translocation > endoplasmic reticulum > co-translational insertion system > SRP (signal recognition particle) complex > component SRP54 (4); Protein translocation > endoplasmic reticulum > co-translational insertion system > SRP (signal recognition particle) complex > component SRP68 (3)

Protein translocation > endoplasmic reticulum > co-translational insertion system > SRP (signal recognition particle) complex > component SRP19 (2):
- aur62023660-ra
- aur62002533-ra

Protein translocation > endoplasmic reticulum > co-translational insertion system > SRP (signal recognition particle) complex > component SRP72 (3):
aur62017151-ra, aur62017138-ra, aur62035656-ra

Protein translocation > endoplasmic reticulum > co-translational insertion system > SRP (signal recognition particle) complex > component SRP9 (2):
- aur62013793-ra
- aur62023362-ra

Protein translocation > endoplasmic reticulum > co-translational insertion system > SRP (signal recognition particle) complex > component SRP14 (2):
aur62026225-ra, aur62026408-ra

Protein translocation > endoplasmic reticulum > co-translational insertion system > SRP (signal recognition particle) complex > component SRP54 (4):
- aur62003494-ra
- aur62011509-ra
- aur62016327-ra
- aur62018463-ra

Protein translocation > endoplasmic reticulum > co-translational insertion system > SRP (signal recognition particle) complex > component SRP68 (3):
- aur62044173-ra
- aur62009528-ra
- aur62041693-ra
